AGORA2 Escherichia coli FDAARGOS 170: Thiamine metabolism
Organism: Escherichia coli FDAARGOS 170
10 reactions and 9 genes.

reaction | equation | compartment | EC | gene rule | PMID
4-amino-5-hydroxymethyl-2-methylpyrimidine synthetase | 5-amino-1-(5-phospho-D-ribosyl)imidazole + H2O -> 4-Amino-5-hydroxymethyl-2-methylpyrimidine + glycolaldehyde + 0.5 O2 + phosphate | cytosol | - | Escherichia_coli_FDAARGOS_170__.RAST.CDS.138 | -
hydroxymethylpyrimidine kinase (ATP) | 4-Amino-5-hydroxymethyl-2-methylpyrimidine + ATP -> 4-Amino-2-methyl-5-phosphomethylpyrimidine + ADP + H+ | cytosol | 2.7.1.49 | Escherichia_coli_FDAARGOS_170__.RAST.CDS.2178 | -
phosphomethylpyrimidine kinase | 4-Amino-2-methyl-5-phosphomethylpyrimidine + ATP -> 2-Methyl-4-amino-5-hydroxymethylpyrimidine diphosphate + ADP | cytosol | 2.7.4.7 | Escherichia_coli_FDAARGOS_170__.RAST.CDS.2178 | -
thiamine-phosphate diphosphorylase | 2-Methyl-4-amino-5-hydroxymethylpyrimidine diphosphate + 4-Methyl-5-(2-phosphoethyl)-thiazole + H+ -> Diphosphate + Thiamin monophosphate | cytosol | 2.5.1.3 | Escherichia_coli_FDAARGOS_170__.RAST.CDS.139 | -
Thiamin Phosphatase | H2O + Thiamin monophosphate -> phosphate + Thiamin | cytosol | 3.1.3.1, 3.1.3.100, 3.1.3.2 | - | -
thiamine kinase | ATP + Thiamin -> ADP + H+ + Thiamin monophosphate | cytosol | 2.7.1.89 | Escherichia_coli_FDAARGOS_170__.RAST.CDS.3396 | -
thiamine-phosphate kinase | ATP + Thiamin monophosphate -> ADP + Thiamine diphosphate | cytosol | 2.7.4.16 | Escherichia_coli_FDAARGOS_170__.RAST.CDS.4149 | -
4-amino-2-methyl-5-phosphomethylpyrimidine synthetase | 5-amino-1-(5-phospho-D-ribosyl)imidazole + H2O + NAD+ -> 4-Amino-2-methyl-5-phosphomethylpyrimidine + 2 Formate + 3 H+ + NADH | cytosol | - | - | -
hydroxyethylthiazole kinase | 4-Methyl-5-(2-hydroxyethyl)-thiazole + ATP -> 4-Methyl-5-(2-phosphoethyl)-thiazole + ADP + H+ | cytosol | 2.7.1.50 | Escherichia_coli_FDAARGOS_170__.RAST.CDS.2177 | -
thiazole phosphate synthesis | ATP + L-cysteine + 1-deoxy-D-xylulose 5-phosphate + L-tyrosine -> 4-Hydroxy-benzyl alcohol + 4-Methyl-5-(2-phosphoethyl)-thiazole + L-alanine + AMP + CO2 + H2O + H+ + Diphosphate | cytosol | - | unknown gene and Escherichia_coli_FDAARGOS_170__.RAST.CDS.140 and Escherichia_coli_FDAARGOS_170__.RAST.CDS.142 and Escherichia_coli_FDAARGOS_170__.RAST.CDS.141 and unknown genes | -

Genes: Escherichia_coli_FDAARGOS_170__.RAST.CDS.138, Escherichia_coli_FDAARGOS_170__.RAST.CDS.2177, Escherichia_coli_FDAARGOS_170__.RAST.CDS.2178, Escherichia_coli_FDAARGOS_170__.RAST.CDS.140, Escherichia_coli_FDAARGOS_170__.RAST.CDS.142, Escherichia_coli_FDAARGOS_170__.RAST.CDS.141, Escherichia_coli_FDAARGOS_170__.RAST.CDS.3396, Escherichia_coli_FDAARGOS_170__.RAST.CDS.4149, Escherichia_coli_FDAARGOS_170__.RAST.CDS.139